L-arginine biosynthesis in Corynebacterium endometrii

Class: Amino-acid biosynthesis. Proteins placed by automatic annotation (unreviewed entries).

Sub-pathway: N(2)-acetyl-L-ornithine from L-glutamate
Step 1 of 4: amino-acid N-acetyltransferase (EC 2.3.1.1); glutamate N-acetyltransferase (EC 2.3.1.35). Genes: argJ (CENDO_05435, A0A4P7QF93)
  L-glutamate + acetyl-CoA = N-acetyl-L-glutamate + CoA + H(+) [RHEA:24292]
  N(2)-acetyl-L-ornithine + L-glutamate = N-acetyl-L-glutamate + L-ornithine [RHEA:15349]
Step 2 of 4: acetylglutamate kinase (EC 2.7.2.8). Genes: argB (CENDO_05440, A0A4P7QF95)
  N-acetyl-L-glutamate + ATP = N-acetyl-L-glutamyl 5-phosphate + ADP [RHEA:14629]
Step 3 of 4: N-acetyl-gamma-glutamyl-phosphate reductase (EC 1.2.1.38). Genes: argC (CENDO_05430, A0A4P7QG33)
  N-acetyl-L-glutamate 5-semialdehyde + phosphate + NADP(+) = N-acetyl-L-glutamyl 5-phosphate + NADPH + H(+) [RHEA:21588]
Step 4 of 4: acetylornithine transaminase (EC 2.6.1.11). Genes: argD (CENDO_05445, A0A4P7QFQ4)
  N(2)-acetyl-L-ornithine + 2-oxoglutarate = N-acetyl-L-glutamate 5-semialdehyde + L-glutamate [RHEA:18049]

Sub-pathway: carbamoyl phosphate from bicarbonate
Step 1 of 1: carbamoyl-phosphate synthase (glutamine-hydrolyzing) (EC 6.3.5.5). Genes: carA1 (CENDO_06165, A0A4P7QFL4)
  hydrogencarbonate + L-glutamine + 2 ATP + H2O = carbamoyl phosphate + L-glutamate + 2 ADP + phosphate + 2 H(+) [RHEA:18633]
  L-glutamine + H2O = L-glutamate + NH4(+) [RHEA:15889]
Step 1 of 1: carbamoyl-phosphate synthase (glutamine-hydrolyzing) (EC 6.3.5.5); carbamoyl-phosphate synthase (ammonia) (EC 6.3.4.16). Genes: carB (CENDO_06160, A0A4P7QFK5)
  hydrogencarbonate + L-glutamine + 2 ATP + H2O = carbamoyl phosphate + L-glutamate + 2 ADP + phosphate + 2 H(+) [RHEA:18633]
  hydrogencarbonate + NH4(+) + 2 ATP = carbamoyl phosphate + 2 ADP + phosphate + 2 H(+) [RHEA:18029]

Sub-pathway: L-arginine from L-ornithine and carbamoyl phosphate
Step 2 of 3: argininosuccinate synthase (EC 6.3.4.5). Genes: argG (CENDO_05460, A0A4P7QH99)
  L-citrulline + L-aspartate + ATP = 2-(N(omega)-L-arginino)succinate + AMP + diphosphate + H(+) [RHEA:10932]
Step 3 of 3: argininosuccinate lyase (EC 4.3.2.1). Genes: argH (CENDO_05465, A0A4P7QHX5)
  2-(N(omega)-L-arginino)succinate = fumarate + L-arginine [RHEA:24020]

Not placed at a step:
Other members. Genes: argR (CENDO_05455, A0A4P7QFD2)
